MapMan bin: Protein homeostasis > protein storage > seed storage protein activities > 7S globulin family > Vicilin class-I seed storage protein *(PAP85)
Species: Solanum tuberosum
Database: MapMan bin assignment (Mercator4 v7, UniTato)
Identifier: 19.4.1.4.3
Parent bin: Protein homeostasis > protein storage > seed storage protein activities > 7S globulin family

Genes assigned to this bin (3):
- Soltu.DM.09G024720
- Soltu.DM.09G020060
- Soltu.DM.09G024710
